Adenosylcobalamin biosynthesis in Algoriphagus machipongonensis

Class: Cofactor biosynthesis. Proteins placed by automatic annotation (unreviewed entries).

Sub-pathway: adenosylcobalamin from cob(II)yrinate a,c-diamide
Step 2 of 7: corrinoid adenosyltransferase (EC 2.5.1.17). Genes: ALPR1_14114 (A3I313)
  2 cob(II)yrinate a,c diamide + reduced [electron-transfer flavoprotein] + 2 ATP = 2 adenosylcob(III)yrinate a,c-diamide + 2 triphosphate + oxidized [electron-transfer flavoprotein] + 3 H(+) [RHEA:11528]
  2 cob(II)alamin + reduced [electron-transfer flavoprotein] + 2 ATP = 2 adenosylcob(III)alamin + 2 triphosphate + oxidized [electron-transfer flavoprotein] + 3 H(+) [RHEA:28671]
